Organism: Vanilla planifolia
Source: MapMan bin assignment (PLAZA 5.0)

CNX-CRT cycle (8):
HPP92_007021, HPP92_016947, HPP92_018013, HPP92_012800, HPP92_015450, HPP92_007038, HPP92_025306, HPP92_026674

UDP-glucose glycoprotein glucosyltransferase (1):
HPP92_015204

Alpha-1,2 mannosidase (2):
HPP92_021763 HPP92_026763

Alpha-1,2 exomannosidase (2):
HPP92_017566, HPP92_018438

MapMan bin: Protein homeostasis > protein quality control > ER Quality Control (ERQC) machinery > calnexin/calreticulin chaperone system
Identifier: 19.1.1.1
Parent bin: Protein homeostasis > protein quality control > ER Quality Control (ERQC) machinery
Child terms with annotated genes: Protein homeostasis > protein quality control > ER Quality Control (ERQC) machinery > calnexin/calreticulin chaperone system > CNX-CRT cycle (8); Protein homeostasis > protein quality control > ER Quality Control (ERQC) machinery > calnexin/calreticulin chaperone system > UDP-glucose glycoprotein glucosyltransferase (UGGT) (1); Protein homeostasis > protein quality control > ER Quality Control (ERQC) machinery > calnexin/calreticulin chaperone system > alpha-1,2 mannosidase (MNS) (2); Protein homeostasis > protein quality control > ER Quality Control (ERQC) machinery > calnexin/calreticulin chaperone system > alpha-1,2 exomannosidase (MNL) (2)
